Glycine cleavage in Rosistilla oblonga CA51

Genome GCF_007751715.1 (Planctomycetota); 5 of 5 orthologous groups present.

- GcvP1, Glycine cleavage system protein P (pyridoxal-binding), N-terminal domain (COG0403; EC 1.4.4.2): CA51_RS23405 (WP_231745856.1, 981 aa)
  N(6)-[(R)-lipoyl]-L-lysyl-[glycine-cleavage complex H protein] + glycine + H(+) = N(6)-[(R)-S(8)-aminomethyldihydrolipoyl]-L-lysyl-[glycine-cleavage complex H protein] + CO2
- GcvP2, Glycine cleavage system protein P (pyridoxal-binding), C-terminal domain (COG1003; EC 1.4.4.2): CA51_RS23405 (WP_231745856.1, 981 aa)
  N(6)-[(R)-lipoyl]-L-lysyl-[glycine-cleavage complex H protein] + glycine + H(+) = N(6)-[(R)-S(8)-aminomethyldihydrolipoyl]-L-lysyl-[glycine-cleavage complex H protein] + CO2
- GcvT, Glycine cleavage system protein T (aminomethyltransferase) (COG0404; EC 2.1.2.10): CA51_RS00945 (WP_145117274.1, 372 aa)
  N(6)-[(R)-S(8)-aminomethyldihydrolipoyl]-L-lysyl-[protein] + (6S)-5,6,7,8-tetrahydrofolate = N(6)-[(R)-dihydrolipoyl]-L-lysyl-[protein] + (6R)-5,10-methylene-5,6,7,8-tetrahydrofolate + NH4(+)
- GcvH, Glycine cleavage system protein H (lipoate-binding) (COG0509): CA51_RS00940 (WP_145117273.1, 127 aa), CA51_RS05575 (WP_145118567.1, 159 aa)
- Lpd, Dihydrolipoyl dehydrogenase (COG1249; EC 1.8.1.4): CA51_RS01425 (WP_145117356.1, 475 aa), CA51_RS02960 (WP_145117640.1, 463 aa), CA51_RS12200 (WP_231746146.1, 518 aa), CA51_RS25365 (WP_145102378.1, 467 aa)
  N(6)-[(R)-dihydrolipoyl]-L-lysyl-[protein] + NAD(+) = N(6)-[(R)-lipoyl]-L-lysyl-[protein] + NADH + H(+)
